CTP biosynthesis via de novo pathway in Bos indicus x Bos taurus

Class: Pyrimidine metabolism. Proteins placed by automatic annotation (unreviewed entries).

Sub-pathway: CTP from UDP
Step 2 of 2: CTP synthase (glutamine hydrolyzing) (EC 6.3.4.2). Genes: CTPS1 (A0A4W2EW47)
  UTP + L-glutamine + ATP + H2O = CTP + L-glutamate + ADP + phosphate + 2 H(+) [RHEA:26426]
